# Cytoskeleton organisation > microfilament network > actin-membrane compartment interaction > NET-type actin-membrane nexus protein families > actin-binding protein (NET1)

Organism: Chenopodium quinoa
Source: MapMan bin assignment (PLAZA 5.0)

Genes assigned to this bin (4):
AUR62011988, AUR62032305, AUR62034737, LOC110713493

Identifier: 20.2.5.1.1
Parent bin: Cytoskeleton organisation > microfilament network > actin-membrane compartment interaction > NET-type actin-membrane nexus protein families
